# Phytohormone action > signalling peptides > NCRP (non-cysteine-rich-peptide) category > phytosulfokine activity > pythosulfokine precursor polypeptide (PSK)

Organism: Eragrostis curvula
Source: MapMan bin assignment (PLAZA 5.0)

Genes assigned to this bin (7):
EJB05_07460 EJB05_27301 EJB05_14398 EJB05_02281 EJB05_02248 EJB05_14328 EJB05_29517

Identifier: 11.10.1.2.1
Parent bin: Phytohormone action > signalling peptides > NCRP (non-cysteine-rich-peptide) category > phytosulfokine activity
